1870995.7 (emmamglass/ProbioticsAndWomensHealth): Phenylalanine, tyrosine and tryptophan biosynthesis
Organism: Actinotignum timonense
17 reactions and 23 genes.
The model file names no subsystems; reactions are grouped by the subsystem or pathway that their identifiers have in BiGG, VMH, KEGG or MetaCyc, so a group may be only a fragment of its pathway.
Gene identifiers with a prefix, such as asg:FB03_02995, appear to be sequence matches in KEGG and can belong to other species.

- Shikimate + NADP <-> 3-Dehydroshikimate + NADPH + H+ in the cytosol. Shikimate 5-Dehydrogenase (EC 1.1.1.25, 1.1.1.282), encoded by asg:FB03_02995 or ptp:RCA23_c30470.
- 5-Dehydroquinate <-> H2O + 3-Dehydroshikimate in the cytosol. 3-DEHYDROQUINATE-DEHYDRATASE-RXN (EC 4.2.1.10), encoded by asg:FB03_08385.
- 1-(2-carboxyphenylamino)-1-deoxyribulose 5-phosphate + H+ -> Indoleglycerol phosphate + H2O + CO2 in the cytosol. 1-(2-Carboxyphenylamino)-1-deoxy-D-ribulose-5-phosphate (EC 4.1.1.48), encoded by asg:FB03_03495 or asg:FB03_01940.
- Indoleglycerol phosphate <-> indol + Glyceraldehyde3-phosphate in the cytosol. (1S,2R)-1-C-(Indol-3-Yl)Glycerol 3-Phosphate D-Glyceraldehyde-3-Phosphate-Lyase (EC 4.1.2.8, 4.2.1.20), encoded by asg:FB03_03485 or asg:FB03_03490.
- L-Serine + indol -> L-Tryptophan + H2O in the cytosol. L-Serine hydro-lyase (adding indoleglycerol-phosphate) (EC 4.2.1.122, 4.2.1.20), encoded by asg:FB03_03485 or asg:FB03_03490.
- Pretyrosine + H+ -> L-Phenylalanine + H2O + CO2 in the cytosol. L-Arogenate hydro-lyase (decarboxylating) (EC 4.2.1.51, 4.2.1.91), encoded by lri:NCTC12151_00836 or rso:RSc2512 or fva:FV113G1_16900 or asg:FB03_07095.
- ATP + Shikimate <-> 3-phosphoshikimate + ADP + H+ in the cytosol. ATP:shikimate 3-phosphotransferase (EC 2.7.1.71), encoded by asg:FB03_02405.
- Phosphoenolpyruvate + 3-phosphoshikimate -> Phosphate + 5-O--1-Carboxyvinyl-3-phosphoshikimate in the cytosol. 3-Phosphoshikimate 1-Carboxyvinyltransferase (EC 2.5.1.19), encoded by asg:FB03_08275.
- 5-O--1-Carboxyvinyl-3-phosphoshikimate -> Phosphate + Chorismate in the cytosol. Chorismate Synthase (EC 4.2.3.5), encoded by brv:CFK39_00005 or asg:FB03_02410.
- Chorismate + L-Glutamine -> Pyruvate + L-Glutamate + H+ + Anthranilate in the cytosol. ANS (EC 4.1.3.27), encoded by ova:OBV_43840 or asg:FB03_07560.
- Anthranilate + PRPP -> N-5-phosphoribosyl-anthranilate + PPi + H+ in the cytosol. ANPRT (EC 2.4.2.18), encoded by asg:FB03_03500 or daa:AKL17_1428.
- NH3 + Chorismate -> H2O + Pyruvate + H+ + Anthranilate in the cytosol. Chorismate Pyruvate-Lyase (Amino-Accepting; Anthranilate-Forming) (EC 4.1.3.27), encoded by ova:OBV_43840 or asg:FB03_07560.
- Chorismate -> Prephenate in the cytosol. Chorismate Mutase (EC 5.4.99.5), encoded by dee:HQN60_07435.
- Prephenate + H+ -> Phenylpyruvate + H2O + CO2 in the cytosol. Prephenate Dehydratase (EC 4.2.1.51, 4.2.1.91), encoded by lri:NCTC12151_00836 or rso:RSc2512 or fva:FV113G1_16900 or asg:FB03_07095.
- NAD + Prephenate -> p-hydroxyphenylpyruvate + NADH + CO2 in the cytosol. Prephenate Dehydrogenase (EC 1.3.1.12), encoded by asg:FB03_02095.
- H2O + Phosphoenolpyruvate + D-Erythrose4-phosphate -> Phosphate + DAHP in the cytosol. Dahpsyn-Rxn.N (EC 2.5.1.54, 4.1.2.15), encoded by asg:FB03_01365.
- DAHP -> 5-Dehydroquinate + Phosphate in the cytosol. 3-Dehydroquinate-Synthase-Rxn.D (EC 4.2.3.4), encoded by asg:FB03_05335.

Genes: asg:FB03_02995, ptp:RCA23_c30470, asg:FB03_03495, asg:FB03_01940, ova:OBV_43840, asg:FB03_07560, lri:NCTC12151_00836, rso:RSc2512, fva:FV113G1_16900, asg:FB03_07095, asg:FB03_05335, asg:FB03_02095, brv:CFK39_00005, asg:FB03_02410, asg:FB03_03485, asg:FB03_03490, asg:FB03_02405, asg:FB03_03500, daa:AKL17_1428, asg:FB03_01365, dee:HQN60_07435, asg:FB03_08385, asg:FB03_08275